# Protein homeostasis > protein quality control > Hsp60 chaperone system > chaperone (Hsp60)

Organism: Vaccinium macrocarpon
Source: MapMan bin assignment (PLAZA 5.0)

Genes assigned to this bin (7):
- vmacro18782
- vmacro15496
- vmacro14414
- vmacro08105
- vmacro02731
- vmacro16983
- vmacro03525

Identifier: 19.1.7.1
Parent bin: Protein homeostasis > protein quality control > Hsp60 chaperone system
